L-phenylalanine biosynthesis in Magnetospirillum fulvum

Class: Amino-acid biosynthesis. Proteins placed by automatic annotation (unreviewed entries).

Sub-pathway: phenylpyruvate from prephenate
Step 1 of 1: prephenate dehydratase (EC 4.2.1.51). Genes: SAMN04244559_00574 (A0A1H6H0D1)
  prephenate + H(+) = 3-phenylpyruvate + CO2 + H2O [RHEA:21648]
